A KEGG organism pathway
Organism: Endosymbiont 'TC1' of Trimyema compressum (Prokaryotes > Bacteria > other Bacillota > unclassified Bacillota)
Derived from the reference map by orthology, which does not show that the pathway is active here.
Only part of this genome's gene assignments is listed here.

## Reaction sequence 1 (genes listed for only part of it)
1. Pyruvate + Thiamin diphosphate => 2-(alpha-Hydroxyethyl)thiamine diphosphate. Reaction R00014.
2. 2-(alpha-Hydroxyethyl)thiamine diphosphate + Enzyme N6-(lipoyl)lysine => [Dihydrolipoyllysine-residue acetyltransferase] S-acetyldihydrolipoyllysine + Thiamin diphosphate. Reaction R03270.
3. [Dihydrolipoyllysine-residue acetyltransferase] S-acetyldihydrolipoyllysine <=> Acetyl-CoA + Enzyme N6-(dihydrolipoyl)lysine. Reaction R02569.
Alternative to steps 1-3: Pyruvate => Acetyl-CoA. Pyruvate + CoA + NAD+ <=> Acetyl-CoA + CO2 + NADH + H+ (R00209, EC 1.2.1.104). Catalysed by dihydrolipoyl dehydrogenase: AZF37_05375. Alternatively: 2 Reduced ferredoxin + Acetyl-CoA + CO2 + 2 H+ <=> 2 Oxidized ferredoxin + Pyruvate + CoA (R01196, EC 1.2.7.1). Catalysed by pyruvate-ferredoxin/flavodoxin oxidoreductase: AZF37_07875. Alternatively: Pyruvate + CoA + Oxidized flavodoxin <=> Acetyl-CoA + CO2 + Reduced flavodoxin (R10866, EC 1.2.8.1). Catalysed by pyruvate-ferredoxin/flavodoxin oxidoreductase: AZF37_07875.
4. Enzyme N6-(dihydrolipoyl)lysine <=> Enzyme N6-(lipoyl)lysine. Enzyme N6-(dihydrolipoyl)lysine + NAD+ <=> Enzyme N6-(lipoyl)lysine + NADH + H+ (R07618, EC 1.8.1.4). Catalysed by dihydrolipoyl dehydrogenase: AZF37_05375.

## Reaction sequence 2
1. Acetyl-CoA <=> Acetyl phosphate. Acetyl-CoA + Orthophosphate <=> CoA + Acetyl phosphate (R00230, EC 2.3.1.8). Catalysed by putative phosphotransacetylase: AZF37_02450.
2. Acetyl phosphate <=> Acetate. ATP + Acetate <=> ADP + Acetyl phosphate (R00315, EC 2.7.2.1). Catalysed by acetate kinase: AZF37_04550.

## Further reactions
Pyruvate <=> Phosphoenolpyruvate. ATP + Pyruvate + Orthophosphate <=> AMP + Phosphoenolpyruvate + Diphosphate (R00206, EC 2.7.9.1). Catalysed by pyruvate, orthophosphate dikinase: AZF37_05040.
Phosphoenolpyruvate => Pyruvate. ATP + Pyruvate <=> ADP + Phosphoenolpyruvate (R00200, EC 2.7.1.40). Catalysed by pyruvate kinase: AZF37_06705.
(S)-Malate <=> Pyruvate. (S)-Malate + NAD+ <=> Pyruvate + CO2 + NADH + H+ (R00214, EC 1.1.1.38). Catalysed by malate dehydrogenase (oxaloacetate-decarboxylating): AZF37_02325.
Acetyl-CoA => Malonyl-CoA. ATP + Acetyl-CoA + HCO3- <=> ADP + Orthophosphate + Malonyl-CoA (R00742, EC 6.4.1.2). Catalysed by acetyl-CoA carboxylase, biotin carboxylase subunit: AZF37_04085, AZF37_09125; acetyl-CoA carboxylase carboxyl transferase subunit alpha: AZF37_09115; acetyl-CoA carboxylase carboxyl transferase subunit beta: AZF37_09120.
Acetyl-CoA => alpha-Isopropylmalate. alpha-Isopropylmalate + CoA <=> Acetyl-CoA + 3-Methyl-2-oxobutanoic acid + H2O (R01213, EC 2.3.3.13). Catalysed by 2-isopropylmalate synthase: AZF37_04895.
Phosphoenolpyruvate => Pyruvate. Nucleoside triphosphate + Pyruvate <=> NDP + Phosphoenolpyruvate (R02320, EC 2.7.1.40). Catalysed by pyruvate kinase: AZF37_06705.
Oxaloacetate => Pyruvate. Oxaloacetate + 2 Sodium cation <=> Pyruvate + CO2 + 2 Sodium cation (R12212, EC 7.2.4.2). Catalysed by oxaloacetate decarboxylase (Na+ extruding) subunit alpha: AZF37_04080.
(S)-Malate <=> Fumarate. (S)-Malate <=> Fumarate + H2O (R01082, EC 4.2.1.2). Catalysed by fumarate hydratase subunit alpha: AZF37_04860; fumarate hydratase subunit beta: AZF37_04865.
(R)-S-Lactoylglutathione => (R)-Lactate. (R)-S-Lactoylglutathione + H2O <=> Glutathione + (R)-Lactate (R01736, EC 3.1.2.6). Catalysed by hydroxyacylglutathione hydrolase: AZF37_04995.

The pathway described above: Pyruvate metabolism - Endosymbiont 'TC1' of Trimyema compressum
KEGG pathway ett00620
Class: Metabolism > Carbohydrate metabolism

## Modules complete in this genome
Phosphate acetyltransferase-acetate kinase pathway, acetyl-CoA => acetate (M00579)
Pyruvate oxidation, pyruvate => acetyl-CoA (M00307)
